# Tnni3
Organism: Rattus norvegicus (translated from human by orthology)
Identifier: P23693
Protein name: Troponin I, cardiac muscle

Regulation collected from pathway and interaction resources:
- Phosphorylation at Ser23 by Prkaca [KEA, PhosphoSite, Reactome, SIGNOR; PMID 11121119, 11904166, 14596793, 15134451, 15507454, 15623438, 15840586, 7592712, 8543035, 9346285, 15769444]; Prkca [HPRD, KEA, PhosphoSite, REACH, SIGNOR; PMID 11121119, 11904166, 14596793, 15134451, 8543035, 9346285, 21927813]; Prkd1 [PhosphoSite, REACH, dbPTM; PMID 17322173, 15514163, 2226863, 9346285]; Prkcd [PhosphoSite, REACH, RLIMS-P, SIGNOR; PMID 18550549, 19366211]; Ppp2ca [SIGNOR; PMID 15769444]; Prkg1 [SIGNOR; PMID 15769444]; Ppp2cal1 [SIGNOR; PMID 15769444]; Prkce [PhosphoSite]; Prkca [PhosphoSite]; Prkcb [PhosphoSite]; Prkcd [PhosphoSite]; Prkaa1 [PhosphoSite]
- Dephosphorylation at Ser24 by Ppp2ca [SIGNOR; PMID 15769444]; Ppp2cal1 [SIGNOR; PMID 15769444]
- Phosphorylation at Ser24 by Prkaca [KEA, PhosphoSite, Reactome, SIGNOR; PMID 11121119, 11904166, 14596793, 15134451, 15507454, 15623438, 15840586, 7592712, 8543035, 9346285, 15769444]; Prkca [HPRD, KEA, PhosphoSite, SIGNOR; PMID 11121119, 11904166, 14596793, 15134451, 8543035, 9346285]; Prkd1 [PhosphoSite, dbPTM; PMID 15514163, 2226863, 9346285]; Prkca [PhosphoSite, SIGNOR; PMID 11121119]; Prkaca [SIGNOR; PMID 15769444]; Prkcd [PhosphoSite, SIGNOR; PMID 18550549]; Ppp2ca [SIGNOR; PMID 15769444]; Prkcd [PhosphoSite, SIGNOR; PMID 18550549]; Prkg1 [SIGNOR; PMID 15769444]; Ppp2cal1 [SIGNOR; PMID 15769444]; Prkce [PhosphoSite]; Prkcb [PhosphoSite]; Prkaa1 [PhosphoSite]; Mylk3 [PhosphoSite]
- Phosphorylation at Thr32 by Stk4 [SIGNOR; PMID 18986304]
- Phosphorylation at Ser40 by Prkca [SIGNOR; PMID 11121119]
- Phosphorylation at Ser43 by Prkca [HPRD, KEA, PhosphoSite, SIGNOR; PMID 15134451, 2584239, 15769444]; Prkca [PhosphoSite, SIGNOR; PMID 15769444]; Prkcb [PhosphoSite, SIGNOR; PMID 15769444]; Prkcg [SIGNOR; PMID 15769444]; Tnni3k [PhosphoSite]
- Phosphorylation at Ser45 by Prkca [HPRD, KEA, PhosphoSite, SIGNOR; PMID 12551921, 15134451, 2584239, 15769444]; Prkce [KEA, PhosphoSite, phosphoELM; PMID 12551921, 15134451, 2584239]; Prkca [PhosphoSite, SIGNOR; PMID 15769444]; Prkcb [PhosphoSite, SIGNOR; PMID 15769444]; Prkcg [SIGNOR; PMID 15769444]
- Phosphorylation at Thr52 by Stk4 [SIGNOR; PMID 18986304]
- Phosphorylation at Ser78 by Prkca [SIGNOR; PMID 2584239]; Prkca [HPRD, KEA, SIGNOR; PMID 2584239]
- Phosphorylation at Thr130 by Stk4 [SIGNOR; PMID 18986304]
- Phosphorylation at Thr144 by Prkcd [PhosphoSite, SIGNOR; PMID 18550549, 24585778]; Prkcd [PhosphoSite, SIGNOR; PMID 18550549, 24585778]; Stk4 [PhosphoSite, SIGNOR, dbPTM; PMID 18986304]; Prkcb [PhosphoSite, SIGNOR; PMID 17010989]; Prkca [HPRD, KEA, PhosphoSite; PMID 2584239]; Tnni3k [PhosphoSite]
- Phosphorylation at Ser151 by Pak3 [KEA, RLIMS-P, SIGNOR, dbPTM, phosphoELM; PMID 12242269, 15769444, 20540949]; Prkaa1 [PhosphoSite]
- Phosphorylation at Ser167 by Prkca [SIGNOR; PMID 11121119]
- Phosphorylation at Ser200 by Prkca [PhosphoSite]